A KEGG organism pathway
Organism: Halobellus limi (Prokaryotes > Archaea > Methanobacteriota > Halobellus)
Derived from the reference map by orthology, which does not show that the pathway is active here.

Reactions
  Chloroacetaldehyde => Chloroacetic acid. Chloroacetaldehyde + NAD+ + H2O <=> Chloroacetic acid + NADH + H+ (R05286, EC 1.2.1.3). Catalysed by aldehyde dehydrogenase (NAD+): DV707_09170, DV707_09485, DV707_14055, DV707_16300.
  Chloroacetic acid => Glycolate. Chloroacetic acid + H2O <=> Glycolate + Hydrochloric acid (R05287, EC 3.8.1.2). Catalysed by 2-haloacid dehalogenase: DV707_09850.
  trans-3-Chloro-2-propene-1-ol => trans-3-Chloroallyl aldehyde. trans-3-Chloro-2-propene-1-ol + NAD+ <=> trans-3-Chloroallyl aldehyde + NADH + H+ (R05233, EC 1.1.1.1). Catalysed by S-(hydroxymethyl)glutathione dehydrogenase / alcohol dehydrogenase: DV707_14035.
  trans-3-Chloroallyl aldehyde => trans-3-Chloroacrylic acid. trans-3-Chloroallyl aldehyde + H2O <=> trans-3-Chloroacrylic acid + 2 H+ (R05237, EC 1.2.1.3). Catalysed by aldehyde dehydrogenase (NAD+): DV707_09170, DV707_09485, DV707_14055, DV707_16300.
  cis-3-Chloro-2-propene-1-ol => cis-3-Chloroallyl aldehyde. cis-3-Chloro-2-propene-1-ol + NAD+ <=> cis-3-Chloroallyl aldehyde + NADH + H+ (R05234, EC 1.1.1.1). Catalysed by S-(hydroxymethyl)glutathione dehydrogenase / alcohol dehydrogenase: DV707_14035.
  cis-3-Chloroallyl aldehyde => cis-3-Chloroacrylic acid. cis-3-Chloroallyl aldehyde + H2O <=> cis-3-Chloroacrylic acid + 2 H+ (R05238, EC 1.2.1.3). Catalysed by aldehyde dehydrogenase (NAD+): DV707_09170, DV707_09485, DV707_14055, DV707_16300.

The pathway described above: Chloroalkane and chloroalkene degradation - Halobellus limi
KEGG pathway hlm00625
Class: Metabolism > Xenobiotics biodegradation and metabolism
